2-deoxy-D-ribose 1-phosphate degradation in Hymenobacter actinosclerus

Class: Carbohydrate degradation. Proteins placed by automatic annotation (unreviewed entries).

Sub-pathway: D-glyceraldehyde 3-phosphate and acetaldehyde from 2-deoxy-alpha-D-ribose 1-phosphate
Step 2 of 2: deoxyribose-phosphate aldolase (EC 4.1.2.4). Genes: deoC (SAMN04487998_2832, A0A1I0HC89)
  2-deoxy-D-ribose 5-phosphate = D-glyceraldehyde 3-phosphate + acetaldehyde [RHEA:12821]
